Cytoskeleton organisation > microfilament network > actin polymerisation > actin capping protein heterodimer
Acer truncatum, MapMan bin assignment (PLAZA 5.0)

Identifier: 20.2.2.7
Parent bin: Cytoskeleton organisation > microfilament network > actin polymerisation
Child terms with annotated genes: Cytoskeleton organisation > microfilament network > actin polymerisation > actin capping protein heterodimer > component alpha (1); Cytoskeleton organisation > microfilament network > actin polymerisation > actin capping protein heterodimer > component beta (1)

Cytoskeleton organisation > microfilament network > actin polymerisation > actin capping protein heterodimer > component alpha (1):
- Atru.chr2.31

Cytoskeleton organisation > microfilament network > actin polymerisation > actin capping protein heterodimer > component beta (1):
Atru.chr13.1964
